# Lipid metabolism > glycerolipid metabolism > phosphatidylglycerol biosynthesis > phosphatidylglycerophosphate phosphatase (PGPP)

Organism: Lotus japonicus
Source: MapMan bin assignment (MapMan store resource 543)

Genes assigned to this bin (1):
- lotjagi6g1v0193600

Identifier: 5.2.7.3
Parent bin: Lipid metabolism > glycerolipid metabolism > phosphatidylglycerol biosynthesis
